One subsystem of AGORA2 Burkholderiales bacterium 1 1 47, a genome-scale metabolic model of Burkholderiales bacterium 1 1 47, version 2.01: 11 reactions and 13 genes.

1. 4-hydroxy-tetrahydrodipicolinate synthase
   L-Aspartate 4-semialdehyde + Pyruvate ⇌ 4-hydroxy-tetrahydrodipicolinate + Water + proton  (cytosol)
   Genes: 469610.4.1743.peg

2. 4-hydroxy-tetrahydrodipicolinate reductase
   4-hydroxy-tetrahydrodipicolinate + proton + Nicotinamide adenine dinucleotide - reduced ⇌ Water + Nicotinamide adenine dinucleotide + 2,3,4,5-Tetrahydrodipicolinate  (cytosol)
   Genes: 469610.4.1284.peg

3. tetrahydrodipicolinate succinylase, EC 2.3.1.117
   Water + Succinyl-CoA + 2,3,4,5-Tetrahydrodipicolinate → Coenzyme A + N-Succinyl-2-L-amino-6-oxoheptanedioate  (cytosol)
   Genes: 469610.4.1968.peg

4. succinyldiaminopimelate transaminase, EC 2.6.1.17
   2-Oxoglutarate + N-Succinyl-LL-2,6-diaminoheptanedioate ⇌ L-glutamate + N-Succinyl-2-L-amino-6-oxoheptanedioate  (cytosol)
   Genes: 469610.4.1969_9.peg

5. Acetyl-L,L-diaminopimelate aminotransferase, EC 2.6.1.-
   2-Oxoglutarate + N6-Acetyl-LL-2,6-diaminoheptanedioate ⇌ N Acetyl L 2 amino 6 oxopimelate + L-glutamate  (cytosol)
   Genes: 469610.4.1795.peg or 469610.4.1925.peg or 469610.4.2231.peg

6. N-acetyl-L,L-diaminopimelate deacetylase, EC 3.5.1.47
   Water + N6-Acetyl-LL-2,6-diaminoheptanedioate ⇌ LL-2,6-Diaminoheptanedioate + Acetate  (cytosol)
   Genes: 469610.4.171_17.peg

7. diaminopimelate epimerase, EC 5.1.1.7
   LL-2,6-Diaminoheptanedioate ⇌ meso-2,6-Diaminoheptanedioate  (cytosol)
   Genes: 469610.4.peg.171

8. diaminopimelate decarboxylase, EC 4.1.1.20
   meso-2,6-Diaminoheptanedioate + proton → Carbon dioxide + L-lysine  (cytosol)
   Genes: 469610.4.2365_22.peg

9. dihydrodipicolinate synthase, EC 4.3.3.7
   L-Aspartate 4-semialdehyde + Pyruvate → 2,3-Dihydrodipicolinate + 2 Water + proton  (cytosol)
   Genes: 469610.4.peg.1743

10. dihydrodipicolinate reductase (NADPH), EC 1.3.1.26
   2,3-Dihydrodipicolinate + proton + Nicotinamide adenine dinucleotide phosphate - reduced → Nicotinamide adenine dinucleotide phosphate + 2,3,4,5-Tetrahydrodipicolinate  (cytosol)
   Genes: 469610.4.peg.1284

11. succinyl-diaminopimelate desuccinylase, EC 3.5.1.18
   Water + N-Succinyl-LL-2,6-diaminoheptanedioate → LL-2,6-Diaminoheptanedioate + Succinate  (cytosol)
   Genes: 469610.4.1967.peg

Subsystem: Lysine metabolism